L-homocysteine biosynthesis in Gossypium gossypioides

Class: Amino-acid biosynthesis. Proteins placed by automatic annotation (unreviewed entries).

Sub-pathway: L-homocysteine from S-adenosyl-L-homocysteine
Step 1 of 1: adenosylhomocysteinase (EC 3.13.2.1). Genes: Gogos_013694 (A0A7J9BWH8), Gogos_003361 (A0A7J9CLZ9), Gogos_021088 (A0A7J9D7Q6)
  S-adenosyl-L-homocysteine + H2O = L-homocysteine + adenosine [RHEA:21708]
